Organism: Sequoiadendron giganteum
Source: MapMan bin assignment (PLAZA 5.0)

Chloroplast (48):
SEGI_00987, SEGI_01077, SEGI_03318, SEGI_03430, SEGI_04196, SEGI_05003, SEGI_06187, SEGI_06442, SEGI_07365, SEGI_08050, SEGI_08397, SEGI_09564, SEGI_09696, SEGI_10354, SEGI_11860, SEGI_12849, SEGI_14149, SEGI_14926, SEGI_15046, SEGI_16091, SEGI_17156, SEGI_17562, SEGI_18053, SEGI_18679, SEGI_18894,
SEGI_19187, SEGI_19714, SEGI_20580, SEGI_21560, SEGI_23478, SEGI_23936, SEGI_25550, SEGI_25751, SEGI_26269, SEGI_27085, SEGI_27521, SEGI_28749, SEGI_32484, SEGI_33080, SEGI_34328, SEGI_35126, SEGI_36740, SEGI_38229, SEGI_38303, SEGI_39736, SEGI_40489, SEGI_40714, SEGI_40956

Mitochondrion (18):
SEGI_19345, SEGI_35825, SEGI_13312, SEGI_28118, SEGI_22128, SEGI_40461, SEGI_08515, SEGI_22675, SEGI_05587, SEGI_17585, SEGI_36916, SEGI_13440, SEGI_36648, SEGI_20726, SEGI_03620, SEGI_02903, SEGI_19343, SEGI_20492

Endoplasmic reticulum (24):
SEGI_03529, SEGI_07976, SEGI_09481, SEGI_09614, SEGI_11742, SEGI_12988, SEGI_14035, SEGI_14299, SEGI_14731, SEGI_15405, SEGI_16228, SEGI_17603, SEGI_18361, SEGI_18986, SEGI_19255, SEGI_20090, SEGI_20479, SEGI_23679, SEGI_26072, SEGI_26250, SEGI_31020, SEGI_31334, SEGI_35934, SEGI_40011

Peroxisome (28):
SEGI_03452, SEGI_01562, SEGI_09079, SEGI_08581, SEGI_12996, SEGI_19101, SEGI_28649, SEGI_14821, SEGI_00949, SEGI_16067, SEGI_05516, SEGI_04696, SEGI_20896, SEGI_18250, SEGI_02099, SEGI_17945, SEGI_01637, SEGI_35415, SEGI_15318, SEGI_30204, SEGI_30577, SEGI_28507, SEGI_06182, SEGI_31924, SEGI_07594,
SEGI_18604, SEGI_09068, SEGI_11105

Nucleus (93):
SEGI_22669 SEGI_33810 SEGI_13623 SEGI_15720 SEGI_21213 SEGI_30019 SEGI_22518 SEGI_23869 SEGI_07180 SEGI_02600 SEGI_28014 SEGI_22413 SEGI_19417 SEGI_35888 SEGI_20378 SEGI_15773 SEGI_07920 SEGI_27586 SEGI_00916 SEGI_02359 SEGI_08890 SEGI_19244 SEGI_08614 SEGI_12334 SEGI_02774
SEGI_25654 SEGI_11499 SEGI_29251 SEGI_22488 SEGI_15146 SEGI_12909 SEGI_15683 SEGI_35789 SEGI_07803 SEGI_03983 SEGI_36563 SEGI_02393 SEGI_37023 SEGI_17106 SEGI_12765 SEGI_34980 SEGI_38355 SEGI_09334 SEGI_08839 SEGI_09258 SEGI_08288 SEGI_02691 SEGI_13107 SEGI_40098 SEGI_16178
SEGI_27786 SEGI_19146 SEGI_33727 SEGI_16247 SEGI_31727 SEGI_13855 SEGI_31090 SEGI_10469 SEGI_37088 SEGI_31983 SEGI_13199 SEGI_38311 SEGI_18885 SEGI_03585 SEGI_37762 SEGI_07298 SEGI_20943 SEGI_38606 SEGI_03472 SEGI_16409 SEGI_36637 SEGI_30692 SEGI_05229 SEGI_22139 SEGI_27821
SEGI_04304 SEGI_27502 SEGI_38775 SEGI_41093 SEGI_39894 SEGI_02716 SEGI_36052 SEGI_39159 SEGI_41216 SEGI_21815 SEGI_19015 SEGI_27471 SEGI_00692 SEGI_41183 SEGI_05170 SEGI_09192 SEGI_15367 SEGI_12024

Plasmodesmata intercellular trafficking (2):
SEGI_17367, SEGI_36320

MapMan bin: Protein translocation
Identifier: 23
Child terms with annotated genes: Protein translocation > chloroplast (48); Protein translocation > mitochondrion (18); Protein translocation > endoplasmic reticulum (24); Protein translocation > peroxisome (28); Protein translocation > nucleus (93); Protein translocation > plasmodesmata intercellular trafficking (2)
